IMP biosynthesis via de novo pathway in Gordonia oryzae

Class: Purine metabolism. Proteins placed by automatic annotation (unreviewed entries).

Sub-pathway: IMP from 5-formamido-1-(5-phospho-D-ribosyl)imidazole-4-carboxamide
Step 1 of 1: IMP cyclohydrolase (EC 3.5.4.10); phosphoribosylaminoimidazolecarboxamide formyltransferase (EC 2.1.2.3). Genes: purH (EF294_02815, A0A3N4GTP0)
  IMP + H2O = 5-formamido-1-(5-phospho-D-ribosyl)imidazole-4-carboxamide [RHEA:18445]
  (6R)-10-formyltetrahydrofolate + 5-amino-1-(5-phospho-beta-D-ribosyl)imidazole-4-carboxamide = 5-formamido-1-(5-phospho-D-ribosyl)imidazole-4-carboxamide + (6S)-5,6,7,8-tetrahydrofolate [RHEA:22192]

Sub-pathway: N(1)-(5-phospho-D-ribosyl)glycinamide from 5-phospho-alpha-D-ribose 1-diphosphate
Step 1 of 2: amidophosphoribosyltransferase (EC 2.4.2.14). Genes: purF (EF294_12080, A0A3N4GB03)
  5-phospho-beta-D-ribosylamine + L-glutamate + diphosphate = 5-phospho-alpha-D-ribose 1-diphosphate + L-glutamine + H2O [RHEA:14905]
Step 2 of 2: phosphoribosylamine--glycine ligase (EC 6.3.4.13). Genes: purD (EF294_12640, A0A3N4GBB0)
  5-phospho-beta-D-ribosylamine + glycine + ATP = N(1)-(5-phospho-beta-D-ribosyl)glycinamide + ADP + phosphate + H(+) [RHEA:17453]

Sub-pathway: N(2)-formyl-N(1)-(5-phospho-D-ribosyl)glycinamide from N(1)-(5-phospho-D-ribosyl)glycinamide (10-formyl THF route)
Step 1 of 1: phosphoribosylglycinamide formyltransferase 1 (EC 2.1.2.2). Genes: purN (EF294_02810, A0A3N4HFU0)
  N(1)-(5-phospho-beta-D-ribosyl)glycinamide + (6R)-10-formyltetrahydrofolate = N(2)-formyl-N(1)-(5-phospho-beta-D-ribosyl)glycinamide + (6S)-5,6,7,8-tetrahydrofolate + H(+) [RHEA:15053]

Sub-pathway: N(2)-formyl-N(1)-(5-phospho-D-ribosyl)glycinamide from N(1)-(5-phospho-D-ribosyl)glycinamide (formate route)
Step 1 of 1: phosphoribosylglycinamide formyltransferase 2 (EC 6.3.1.21). Genes: purT (EF294_20165, A0A3N4G8R0)
  N(1)-(5-phospho-beta-D-ribosyl)glycinamide + formate + ATP = N(2)-formyl-N(1)-(5-phospho-beta-D-ribosyl)glycinamide + ADP + phosphate + H(+) [RHEA:24829]

Sub-pathway: 5-amino-1-(5-phospho-D-ribosyl)imidazole from N(2)-formyl-N(1)-(5-phospho-D-ribosyl)glycinamide
Step 1 of 2: phosphoribosylformylglycinamidine synthase (EC 6.3.5.3). Genes: purL (EF294_12125, A0A3N4GB45), purS (EF294_12560, A0A3N4GCY8)
  N(2)-formyl-N(1)-(5-phospho-beta-D-ribosyl)glycinamide + L-glutamine + ATP + H2O = 2-formamido-N(1)-(5-O-phospho-beta-D-ribosyl)acetamidine + L-glutamate + ADP + phosphate + H(+) [RHEA:17129]
Step 1 of 2: phosphoribosylformylglycinamidine synthase (EC 6.3.5.3); glutaminase (EC 3.5.1.2). Genes: purQ (EF294_12555, A0A3N4H4L2)
  N(2)-formyl-N(1)-(5-phospho-beta-D-ribosyl)glycinamide + L-glutamine + ATP + H2O = 2-formamido-N(1)-(5-O-phospho-beta-D-ribosyl)acetamidine + L-glutamate + ADP + phosphate + H(+) [RHEA:17129]
  L-glutamine + H2O = L-glutamate + NH4(+) [RHEA:15889]
Step 2 of 2: phosphoribosylformylglycinamidine cyclo-ligase (EC 6.3.3.1). Genes: purM (EF294_12075, A0A3N4GB33)
  2-formamido-N(1)-(5-O-phospho-beta-D-ribosyl)acetamidine + ATP = 5-amino-1-(5-phospho-beta-D-ribosyl)imidazole + ADP + phosphate + H(+) [RHEA:23032]

Sub-pathway: 5-amino-1-(5-phospho-D-ribosyl)imidazole-4-carboxylate from 5-amino-1-(5-phospho-D-ribosyl)imidazole (N5-CAIR route)
Step 1 of 2: 5-(carboxyamino)imidazole ribonucleotide synthase (EC 6.3.4.18). Genes: purK (EF294_04600, A0A3N4GQL6)
  5-amino-1-(5-phospho-beta-D-ribosyl)imidazole + hydrogencarbonate + ATP = 5-carboxyamino-1-(5-phospho-D-ribosyl)imidazole + ADP + phosphate + 2 H(+) [RHEA:19317]
Step 2 of 2: 5-(carboxyamino)imidazole ribonucleotide mutase (EC 5.4.99.18). Genes: purE (EF294_04595, A0A3N4H1C4)
  5-carboxyamino-1-(5-phospho-D-ribosyl)imidazole + H(+) = 5-amino-1-(5-phospho-D-ribosyl)imidazole-4-carboxylate [RHEA:13193]

Sub-pathway: 5-amino-1-(5-phospho-D-ribosyl)imidazole-4-carboxamide from 5-amino-1-(5-phospho-D-ribosyl)imidazole-4-carboxylate
Step 1 of 2: phosphoribosylaminoimidazolesuccinocarboxamide synthase (EC 6.3.2.6). Genes: purC (EF294_12585, A0A3N4GBG8)
  5-amino-1-(5-phospho-D-ribosyl)imidazole-4-carboxylate + L-aspartate + ATP = (2S)-2-[5-amino-1-(5-phospho-beta-D-ribosyl)imidazole-4-carboxamido]succinate + ADP + phosphate + 2 H(+) [RHEA:22628]
Step 2 of 2: adenylosuccinate lyase (EC 4.3.2.2). Genes: EF294_12600 (A0A3N4GLT5)
  N(6)-(1,2-dicarboxyethyl)-AMP = fumarate + AMP [RHEA:16853]
  (2S)-2-[5-amino-1-(5-phospho-beta-D-ribosyl)imidazole-4-carboxamido]succinate = 5-amino-1-(5-phospho-beta-D-ribosyl)imidazole-4-carboxamide + fumarate [RHEA:23920]

Sub-pathway: formate from 10-formyl-5,6,7,8-tetrahydrofolate
Step 1 of 1: formyltetrahydrofolate deformylase (EC 3.5.1.10). Genes: purU (EF294_02000, A0A3N4GRW8), purU (EF294_13080, A0A3N4H2N7)
  (6R)-10-formyltetrahydrofolate + H2O = (6S)-5,6,7,8-tetrahydrofolate + formate + H(+) [RHEA:19833]
